Translation factors in Alloactinosynnema L-07

Genome GCF_900070365.1 (Actinomycetota); 10 of 21 orthologous groups present.

- TufA, Translation elongation factor EF-Tu, a GTPase (COG0050): BN1701_RS23465 (WP_054052254.1, 397 aa)
- Pth, Peptidyl-tRNA hydrolase (COG0193; EC 3.1.1.29): BN1701_RS30230 (WP_054054469.1, 191 aa)
  an N-acyl-L-alpha-aminoacyl-tRNA + H2O = an N-acyl-L-amino acid + a tRNA + H(+)
- PrfA, Protein chain release factor RF1 (COG0216): BN1701_RS19470 (WP_054050895.1, 357 aa)
- Efp, Translation elongation factor P (EF-P)/translation initiation factor 5A (eIF-5A) (COG0231): BN1701_RS14320 (WP_054049114.1, 187 aa)
- Tsf, Translation elongation factor EF-Ts (COG0264): BN1701_RS16850 (WP_054049974.1, 271 aa)
- InfC, Translation initiation factor IF-3 (COG0290): BN1701_RS06095 (WP_082859677.1, 201 aa)
- FusA, Translation elongation factor EF-G, a GTPase (COG0480): BN1701_RS14610 (WP_172803251.1, 704 aa), BN1701_RS23470 (WP_054052256.1, 699 aa)
- InfB, Translation initiation factor IF-2, a GTPase (COG0532): BN1701_RS16530 (WP_054049869.1, 1018 aa)
- PrfB, Protein chain release factor PrfB (COG1186): BN1701_RS25260 (WP_054052850.1, 142 aa), BN1701_RS32230 (WP_054055099.1, 366 aa)
- eRF1, Peptide chain release factor 1 (eRF1) (COG1503): BN1701_RS06580 (WP_054046458.1, 222 aa)
Not found in this genome: SUI1 (COG0023), InfA (COG0361), SUI2 (COG1093), GCD2 (COG1184), GCD7 (COG1601), TIF6 (COG1976), EFB1 (COG2092), SelB (COG3276), PrfC (COG4108), TEF1 (COG5256), GCD11 (COG5257)
